vernolate biosynthesis I

Organism: Prunus avium
Source: SweetcherryCyc enzyme list, placed on PMN pathways by enzyme name (computationally predicted pathway/genome database)

Reaction steps:
1. a [glycerolipid]-linoleate + 2 ferrocytochrome b5 + dioxygen + 2 H+ => a [glycerolipid]-vernolate + 2 ferricytochrome b5 + H2O (EC 1.14.18; RXN-9703)
   enzyme: linoleate 12-epoxygenase, encoded by PAV_SC0000732.1_G050.1.MK, PAV_SC0008518.1_G030.1.MK, PAV_SC0000126.1_G050.1.MK, PAV_SC0000212.1_G920.1.MK, PAV_SC0001747.1_G110.1.MK

Genes (5): PAV_SC0000732.1_G050.1.MK, PAV_SC0008518.1_G030.1.MK, PAV_SC0000126.1_G050.1.MK, PAV_SC0000212.1_G920.1.MK, PAV_SC0001747.1_G110.1.MK

Identifier: PWY-6014
Synonyms: vernolic acid biosynthesis I
Pathway class: Vernolate Biosynthesis
Linked pathways: a [glycerolipid]-linoleate -> linoleate biosynthesis I (plants)
Evidence in the reference record: computational

Summary (from the reference record of this pathway):
Vernolic acid is an unusual fatty acid containing an epoxy bond. It was found in high concentration in seed oils of the Vernonia sp, Crepis palaestina as well as Euphorbia lagascae (from 60 up to 75%). Epoxy fatty acids are widely used as plastisizers. Divergent classes of enzymes have been reported to catalyze the synthesis of vernolic acid from linoleic acid. In developing seeds of Euphorbia lagascae, the epoxidation reaction can be catalyzed by a cytochrome P450 which acts on linoleic acid bound to phosphatidylcholine [PMID 8489257] as well as on free linoleic acids [PMID 8267615]. A peroxygenase was also reported in this plant to epoxidize free linoleic acid to vernolic acid [PMID 8267615]. In contrast, in Crepis palaestina, a fatty acid desaturase-like enzyme is involved [PMID 9572738].
